Reactions with no subsystem in Maribacter sp. HTCC2170 (part 1 of 2)
Subsystem of KBase model GCF_000153165.2, a genome-scale metabolic model of Maribacter sp. HTCC2170. It holds 195 reactions and 176 genes.

1. FACOAL160(ISO) (rxn05250_c0), EC 6.2.1.3
   ATP + CoA + fa6 => PPi + AMP + fa6coa  (cytosol)
   Genes: FB2170_RS15540 and FB2170_RS14855

2. isohexadecanoyl-1-acylglycerol-3-phosphate O-acyltransferase (rxn10219_c0), EC 2.3.1.51
   fa6coa + 1-isohexadecanoyl-sn-glycerol 3-phosphate => CoA + H+ + 1,2-diisohexadecanoyl-sn-glycerol 3-phosphate  (cytosol)
   Genes: FB2170_RS06745 and FB2170_RS06305

3. isohexadecanoyl-phosphatidate cytidylyltransferase (rxn10225_c0), EC 2.7.7.41
   CTP + 1,2-diisohexadecanoyl-sn-glycerol 3-phosphate <=> PPi + H+ + CDP-1,2-diisohexadecanoylglycerol  (cytosol)
   Genes: FB2170_RS00305

4. isohexadecanoyl-CDPdiacylglycerol-serine O-phosphatidyltransferase (rxn10231_c0), EC 2.7.8.8
   L-Serine + CDP-1,2-diisohexadecanoylglycerol => CMP + 2 H+ + Diisohexadecanoylphosphatidylserine  (cytosol)
   Genes: FB2170_RS01925

5. isohexadecanoyl-phosphatidylserine decarboxylase (rxn10237_c0), EC 4.1.1.65
   2 H+ + Diisohexadecanoylphosphatidylserine <=> CO2 + Diisohexadecanoylphosphatidylethanolamine  (cytosol)
   Genes: FB2170_RS00310

6. isohexadecanoyl-Diacylglycerol kinase (rxn10258_c0), EC 2.7.1.107
   ATP + 1,2-Diisohexadecanoyl-sn-glycerol <=> ADP + 1,2-diisohexadecanoyl-sn-glycerol 3-phosphate  (cytosol)
   Genes: FB2170_RS13500

7. 14-methyl-pentadecanoyl-ACP:[acyl-carrier-protein] transferase (rxn05456_c0), EC 2.3.1.0
   CoA + 2 H+ + 14-methyl-pentadecanoyl-ACP <=> fa6coa + ACP  (cytosol)
   Genes: FB2170_RS04150

8. [Acyl-carrier-protein] acetyltransferase (rxn05457_c0)
   CoA + Myristoyl-ACP <=> Myristoyl-CoA + ACP  (cytosol)
   Genes: FB2170_RS04150

9. myristoyl-1-acylglycerol-3-phosphate O-acyltransferase (rxn10212_c0), EC 2.3.1.51
   H+ + Myristoyl-CoA + 1-tetradecanoyl-sn-glycerol 3-phosphate => CoA + 1,2-ditetradecanoyl-sn-glycerol 3-phosphate  (cytosol)
   Genes: FB2170_RS06745 and FB2170_RS06305

10. stearyl-ACP:[acyl-carrier-protein] transferase (rxn05459_c0), EC 2.3.1.3
   CoA + H+ + Octodecanoyl-ACP <=> strcoa + ACP  (cytosol)
   Genes: FB2170_RS04150

11. stearoyl-1-acylglycerol-3-phosphate O-acyltransferase (rxn10213_c0), EC 2.3.1.51
   H+ + strcoa + 1-octadecanoyl-sn-glycerol 3-phosphate => CoA + 1,2-dioctadecanoyl-sn-glycerol 3-phosphate  (cytosol)
   Genes: FB2170_RS06745 and FB2170_RS06305

12. 13-methyl-tetra-decanoyl-ACP:[acyl-carrier-protein] transferase (rxn05453_c0), EC 2.3.1.0
   CoA + 2 H+ + 13-methyl-tetra-decanoyl-ACP <=> fa3coa + ACP  (cytosol)
   Genes: FB2170_RS04150

13. isopentadecanoyl-1-acylglycerol-3-phosphate O-acyltransferase (rxn10217_c0), EC 2.3.1.51
   fa3coa + 1-isopentadecanoyl-sn-glycerol 3-phosphate => CoA + H+ + 1,2-diisopentadecanoyl-sn-glycerol 3-phosphate  (cytosol)
   Genes: FB2170_RS06745 and FB2170_RS06305

14. isopentadecanoyl-Diacylglycerol kinase (rxn10256_c0), EC 2.7.1.107
   ATP + 1,2-Diisopentadecanoyl-sn-glycerol <=> ADP + 1,2-diisopentadecanoyl-sn-glycerol 3-phosphate  (cytosol)
   Genes: FB2170_RS13500

15. isopentadecanoyl-phosphatidate cytidylyltransferase (rxn10223_c0), EC 2.7.7.41
   CTP + 1,2-diisopentadecanoyl-sn-glycerol 3-phosphate <=> PPi + H+ + CDP-1,2-diisopentadecanoylglycerol  (cytosol)
   Genes: FB2170_RS00305

16. isopentadecanoyl-CDPdiacylglycerol-serine O-phosphatidyltransferase (rxn10229_c0), EC 2.7.8.8
   L-Serine + CDP-1,2-diisopentadecanoylglycerol => CMP + 2 H+ + Diisopentadecanoylphosphatidylserine  (cytosol)
   Genes: FB2170_RS01925

17. isopentadecanoyl-phosphatidylserine decarboxylase (rxn10235_c0), EC 4.1.1.65
   2 H+ + Diisopentadecanoylphosphatidylserine <=> CO2 + Diisopentadecanoylphosphatidylethanolamine  (cytosol)
   Genes: FB2170_RS00310

18. 2-methylbutanoyl-CoA:[acyl-carrier-protein] transferase (rxn05358_c0), EC 2.3.1.0
   2-Methylbutyryl-CoA + ACP <=> CoA + H+ + 2-methylbutyryl-ACP  (cytosol)
   Genes: FB2170_RS04150

19. 4-methyl-3-oxo-hexanoyl-ACP:malonyl-[acyl-carrier-protein] C-acyltransferase (decarboxylating) (rxn05359_c0), EC 2.3.1.0
   Malonyl-acyl-carrierprotein- + 2-methylbutyryl-ACP => CO2 + ACP + 4-methyl-3-oxo-hexanoyl-ACP  (cytosol)
   Genes: FB2170_RS16825 and FB2170_RS07450 and FB2170_RS03980 and FB2170_RS07735

20. 2-methylpropionyl-CoA:[acyl-carrier-protein] transferase (rxn05408_c0), EC 2.3.1.0
   Isobutyryl-CoA + ACP <=> CoA + H+ + isobutyryl-ACP  (cytosol)
   Genes: FB2170_RS04150

21. 2-methylpropionyl-ACP:malonyl-[acyl-carrier-protein] C-acyltransferase (decarboxylating) (rxn05409_c0), EC 2.3.1.0
   Malonyl-acyl-carrierprotein- + isobutyryl-ACP => CO2 + ACP + 4-methyl-3-oxo-pentanoyl-ACP  (cytosol)
   Genes: FB2170_RS16825 and FB2170_RS03980 and FB2170_RS07450 and FB2170_RS07735

22. 14-methyl-hexa-decanoyl-ACP:[acyl-carrier-protein] transferase (rxn05452_c0), EC 2.3.1.0
   CoA + 2 H+ + 14-methyl-hexa-decanoyl-ACP <=> fa12coa + ACP  (cytosol)
   Genes: FB2170_RS04150

23. anteisoheptadecanoyl-1-acylglycerol-3-phosphate O-acyltransferase (rxn10215_c0), EC 2.3.1.51
   fa12coa + 1-anteisoheptadecanoyl-sn-glycerol 3-phosphate => CoA + H+ + 1,2-dianteisoheptadecanoyl-sn-glycerol 3-phosphate  (cytosol)
   Genes: FB2170_RS06745 and FB2170_RS06305

24. anteisoheptadecanoyl-Diacylglycerol kinase (rxn10254_c0), EC 2.7.1.107
   ATP + 1,2-Dianteisoheptadecanoyl-sn-glycerol <=> ADP + 1,2-dianteisoheptadecanoyl-sn-glycerol 3-phosphate  (cytosol)
   Genes: FB2170_RS13500

25. anteisoheptadecanoyl-phosphatidate cytidylyltransferase (rxn10221_c0), EC 2.7.7.41
   CTP + 1,2-dianteisoheptadecanoyl-sn-glycerol 3-phosphate <=> PPi + H+ + CDP-1,2-dianteisoheptadecanoylglycerol  (cytosol)
   Genes: FB2170_RS00305

26. anteisoheptadecanoyl-CDPdiacylglycerol-serine O-phosphatidyltransferase (rxn10227_c0), EC 2.7.8.8
   L-Serine + CDP-1,2-dianteisoheptadecanoylglycerol => CMP + 2 H+ + Dianteisoheptadecanoylphosphatidylserine  (cytosol)
   Genes: FB2170_RS01925

27. anteisoheptadecanoyl-phosphatidylserine decarboxylase (rxn10233_c0), EC 4.1.1.65
   2 H+ + Dianteisoheptadecanoylphosphatidylserine <=> CO2 + Dianteisoheptadecanoylphosphatidylethanolamine  (cytosol)
   Genes: FB2170_RS00310

28. GramNegativeBiomass auto biomass (bio1_biomass)
   35.5403 H2O + 40.1102 ATP + 0.00309647 NAD + 0.00309647 NADP + 0.00309647 CoA + 0.00309647 FAD + 0.00309647 Pyridoxal phosphate + 0.00309647 S-Adenosyl-L-methionine + 0.219088 L-Glutamate + 0.00309647 Heme + 0.00309647 Mn2+ + 0.50987 Glycine + 0.00309647 Zn2+ + 0.427934 L-Alanine + 0.135407 GTP + 0.285438 L-Lysine + 0.200831 L-Aspartate + 0.00309647 GSH + 0.00309647 Sulfate + 0.246697 L-Arginine + 0.0841036 CTP + 0.219088 L-Glutamine + 0.179456 L-Serine + 0.00309647 TPP + 0.00309647 Cu2+ + 0.127801 L-Methionine + 0.0908319 UTP + 0.00309647 Ca2+ + 0.0472019 L-Tryptophan + 0.154519 L-Phenylalanine + 0.120677 L-Tyrosine + 0.0761465 L-Cysteine + 0.00309647 Tetrahydrofolate + 0.00309647 Cl- + 0.375389 L-Leucine + 0.0201888 dATP + 0.00309647 Putrescine + 0.0792636 L-Histidine + 0.184355 L-Proline + 0.200831 L-Asparagine + 0.00309647 Co2+ + 0.352233 L-Valine + 0.211073 L-Threonine + 0.00309647 Calomide + 0.00309647 10-Formyltetrahydrofolate + 0.00309647 K+ + 0.00309647 Riboflavin + 0.0118569 dGTP + 0.00309647 Mg + 0.00309647 Spermidine + 0.241799 L-Isoleucine + 0.00309647 5-Methyltetrahydrofolate + 0.0118569 dCTP + 0.0201888 TTP + 0.00309647 Siroheme + 0.0250106 Bactoprenyl diphosphate + 0.00309647 Fe2+ + 0.00309647 fe3 + 0.00309647 ACP + 0.00309647 2-Demethylmenaquinone 8 + 0.0250106 core oligosaccharide lipid A + 0.00309647 Menaquinone 8 + 0.010648 phosphatidylethanolamine dioctadecanoyl + 0.010648 Phosphatidylglycerol dioctadecanoyl + 0.00309647 Ubiquinone-8 + 0.0250106 Peptidoglycan polymer (n subunits) + 0.010648 Diisoheptadecanoylphosphatidylethanolamine + 0.010648 Dianteisoheptadecanoylphosphatidylethanolamine + 0.010648 Diisoheptadecanoylphosphatidylglycerol + 0.010648 Dianteisoheptadecanoylphosphatidylglycerol + 0.010648 Stearoylcardiolipin (B. subtilis) + 0.010648 Isoheptadecanoylcardiolipin (B. subtilis) + 0.010648 Anteisoheptadecanoylcardiolipin (B. subtilis) + Protein biosynthesis + DNA replication + RNA transcription => 40 ADP + 39.9969 Phosphate + 0.484609 PPi + 40 H+ + 0.00309647 Dimethylbenzimidazole + 0.00309647 Cobinamide + Biomass + 0.00309647 apo-ACP + 0.0250106 Peptidoglycan polymer (n-1 subunits)  (cytosol)

29. Peptidoglycan subunit synthesis (rxn10199_c0)
   Undecaprenyl-diphospho-N-acetylmuramoyl--N-acetylglucosamine-L-ala-D-glu-meso-2-6-diaminopimeloyl-D-ala-D-ala + Peptidoglycan polymer (n-1 subunits) <=> Bactoprenyl diphosphate + Peptidoglycan polymer (n subunits)  (cytosol)
   Genes: FB2170_RS08035

30. anteisoheptadecanoyl-CDPdiacylglycerol:sn-glycerol-3-phosphate 3-phosphatidyltransferase (rxn10260_c0), EC 2.7.8.5
   Glycerol-3-phosphate + CDP-1,2-dianteisoheptadecanoylglycerol => CMP + Dianteisoheptadecanoylphosphatidylglycerophosphate  (cytosol)

31. anteisoheptadecanoyl-Phosphatidylglycerophosphate phosphohydrolase (rxn10266_c0), EC 3.1.3.27
   H2O + Dianteisoheptadecanoylphosphatidylglycerophosphate => Phosphate + H+ + Dianteisoheptadecanoylphosphatidylglycerol  (cytosol)

32. anteisoheptadecanoyl-cardiolipin synthase (rxn10338_c0)
   2 Dianteisoheptadecanoylphosphatidylglycerol <=> Glycerol + Anteisoheptadecanoylcardiolipin (B. subtilis)  (cytosol)
   Genes: FB2170_RS15300

33. stearoyl-cardiolipin synthase (rxn10336_c0)
   2 Phosphatidylglycerol dioctadecanoyl <=> Glycerol + Stearoylcardiolipin (B. subtilis)  (cytosol)
   Genes: FB2170_RS15300

34. isoheptadecanoyl-cardiolipin synthase (rxn10337_c0)
   2 Diisoheptadecanoylphosphatidylglycerol <=> Glycerol + Isoheptadecanoylcardiolipin (B. subtilis)  (cytosol)
   Genes: FB2170_RS15300

35. myristoyl-cardiolipin synthase (rxn10335_c0)
   2 Phosphatidylglycerol ditetradecanoyl <=> Glycerol + Myristoylcardiolipin (B. subtilis)  (cytosol)
   Genes: FB2170_RS15300

36. isohexadecanoyl-cardiolipin synthase (rxn10342_c0)
   2 Diisohexadecanoylphosphatidylglycerol <=> Glycerol + Isohexadecanoylcardiolipin (B. subtilis)  (cytosol)
   Genes: FB2170_RS15300

37. isopentadecanoyl-cardiolipin synthase (rxn10340_c0)
   2 Diisopentadecanoylphosphatidylglycerol <=> Glycerol + Isopentadecanoylcardiolipin (B. subtilis)  (cytosol)
   Genes: FB2170_RS15300

38. palmitoyl-cardiolipin synthase (rxn10334_c0)
   2 Phosphatidylglycerol dihexadecanoyl <=> Glycerol + Palmitoylcardiolipin (B. subtilis)  (cytosol)
   Genes: FB2170_RS15300

39. isotetradecanoyl-cardiolipin synthase (rxn10339_c0)
   2 Diisotetradecanoylphosphatidylglycerol <=> Glycerol + Isotetradecanoylcardiolipin (B. subtilis)  (cytosol)
   Genes: FB2170_RS15300

40. anteisopentadecanoyl-cardiolipin synthase (rxn10341_c0)
   2 Dianteisopentadecanoylphosphatidylglycerol <=> Glycerol + Anteisopentadecanoylcardiolipin (B. subtilis)  (cytosol)
   Genes: FB2170_RS15300

41. anteisoheptadecanoyl-glycerol-3-phosphate O-acyltransferase (rxn10206_c0), EC 2.3.1.15
   Glycerol-3-phosphate + fa12coa => CoA + 1-anteisoheptadecanoyl-sn-glycerol 3-phosphate  (cytosol)

42. 12-methyl-tetra-decanoyl-ACP:[acyl-carrier-protein] transferase (rxn05451_c0), EC 2.3.1.0
   CoA + 2 H+ + 12-methyl-tetra-decanoyl-ACP <=> fa4coa + ACP  (cytosol)
   Genes: FB2170_RS04150

43. anteisopentadecanoyl-1-acylglycerol-3-phosphate O-acyltransferase (rxn10218_c0), EC 2.3.1.51
   fa4coa + 1-anteisopentadecanoyl-sn-glycerol 3-phosphate => CoA + H+ + 1,2-dianteisopentadecanoyl-sn-glycerol 3-phosphate  (cytosol)
   Genes: FB2170_RS06745 and FB2170_RS06305

44. anteisopentadecanoyl-phosphatidate cytidylyltransferase (rxn10224_c0), EC 2.7.7.41
   CTP + 1,2-dianteisopentadecanoyl-sn-glycerol 3-phosphate <=> PPi + H+ + CDP-1,2-dianteisopentadecanoylglycerol  (cytosol)
   Genes: FB2170_RS00305

45. anteisopentadecanoyl-CDPdiacylglycerol-serine O-phosphatidyltransferase (rxn10230_c0), EC 2.7.8.8
   L-Serine + CDP-1,2-dianteisopentadecanoylglycerol => CMP + 2 H+ + Dianteisopentadecanoylphosphatidylserine  (cytosol)
   Genes: FB2170_RS01925

46. anteisopentadecanoyl-phosphatidylserine decarboxylase (rxn10236_c0), EC 4.1.1.65
   2 H+ + Dianteisopentadecanoylphosphatidylserine <=> CO2 + Dianteisopentadecanoylphosphatidylethanolamine  (cytosol)
   Genes: FB2170_RS00310

47. anteisopentadecanoyl-Diacylglycerol kinase (rxn10257_c0), EC 2.7.1.107
   ATP + 1,2-Dianteisopentadecanoyl-sn-glycerol <=> ADP + 1,2-dianteisopentadecanoyl-sn-glycerol 3-phosphate  (cytosol)
   Genes: FB2170_RS13500

48. 12-methyl-tridecanoyl-ACP:[acyl-carrier-protein] transferase (rxn05455_c0), EC 2.3.1.0
   CoA + 2 H+ + 12-methyl-tridecanoyl-ACP <=> fa1coa + ACP  (cytosol)
   Genes: FB2170_RS04150

49. isotetradecanoyl-1-acylglycerol-3-phosphate O-acyltransferase (rxn10216_c0), EC 2.3.1.51
   fa1coa + 1-isotetradecanoyl-sn-glycerol 3-phosphate => CoA + H+ + 1,2-diisotetradecanoyl-sn-glycerol 3-phosphate  (cytosol)
   Genes: FB2170_RS06745 and FB2170_RS06305

50. isotetradecanoyl-phosphatidate cytidylyltransferase (rxn10222_c0), EC 2.7.7.41
   CTP + 1,2-diisotetradecanoyl-sn-glycerol 3-phosphate <=> PPi + H+ + CDP-1,2-diisotetradecanoylglycerol  (cytosol)
   Genes: FB2170_RS00305

51. isotetradecanoyl-CDPdiacylglycerol-serine O-phosphatidyltransferase (rxn10228_c0), EC 2.7.8.8
   L-Serine + CDP-1,2-diisotetradecanoylglycerol => CMP + 2 H+ + Diisotetradecanoylphosphatidylserine  (cytosol)
   Genes: FB2170_RS01925

52. isotetradecanoyl-phosphatidylserine decarboxylase (rxn10234_c0), EC 4.1.1.65
   2 H+ + Diisotetradecanoylphosphatidylserine <=> CO2 + Diisotetradecanoylphosphatidylethanolamine  (cytosol)
   Genes: FB2170_RS00310

53. isotetradecanoyl-Diacylglycerol kinase (rxn10255_c0), EC 2.7.1.107
   ATP + 1,2-Diisotetradecanoyl-sn-glycerol <=> ADP + 1,2-diisotetradecanoyl-sn-glycerol 3-phosphate  (cytosol)
   Genes: FB2170_RS13500

54. 15-methyl-hexa-decanoyl-ACP:[acyl-carrier-protein] transferase (rxn05454_c0), EC 2.3.1.0
   CoA + 2 H+ + 15-methyl-hexa-decanoyl-ACP <=> fa11coa + ACP  (cytosol)
   Genes: FB2170_RS04150

55. isoheptadecanoyl-1-acylglycerol-3-phosphate O-acyltransferase (rxn10214_c0), EC 2.3.1.51
   fa11coa + 1-isoheptadecanoyl-sn-glycerol 3-phosphate => CoA + H+ + 1,2-diisoheptadecanoyl-sn-glycerol 3-phosphate  (cytosol)
   Genes: FB2170_RS06745 and FB2170_RS06305

56. isoheptadecanoyl-Diacylglycerol kinase (rxn10253_c0), EC 2.7.1.107
   ATP + 1,2-Diisoheptadecanoyl-sn-glycerol <=> ADP + 1,2-diisoheptadecanoyl-sn-glycerol 3-phosphate  (cytosol)
   Genes: FB2170_RS13500

57. isoheptadecanoyl-phosphatidate cytidylyltransferase (rxn10220_c0), EC 2.7.7.41
   CTP + 1,2-diisoheptadecanoyl-sn-glycerol 3-phosphate <=> PPi + H+ + CDP-1,2-diisoheptadecanoylglycerol  (cytosol)
   Genes: FB2170_RS00305

58. isoheptadecanoyl-CDPdiacylglycerol-serine O-phosphatidyltransferase (rxn10226_c0), EC 2.7.8.8
   L-Serine + CDP-1,2-diisoheptadecanoylglycerol => CMP + 2 H+ + Diisoheptadecanoylphosphatidylserine  (cytosol)
   Genes: FB2170_RS01925

59. isoheptadecanoyl-phosphatidylserine decarboxylase (rxn10232_c0), EC 4.1.1.65
   2 H+ + Diisoheptadecanoylphosphatidylserine <=> CO2 + Diisoheptadecanoylphosphatidylethanolamine  (cytosol)
   Genes: FB2170_RS00310

60. isoheptadecanoyl-CDPdiacylglycerol:sn-glycerol-3-phosphate 3-phosphatidyltransferase (rxn10259_c0), EC 2.7.8.5
   Glycerol-3-phosphate + CDP-1,2-diisoheptadecanoylglycerol => CMP + Diisoheptadecanoylphosphatidylglycerophosphate  (cytosol)

61. isoheptadecanoyl-Phosphatidylglycerophosphate phosphohydrolase (rxn10265_c0), EC 3.1.3.27
   H2O + Diisoheptadecanoylphosphatidylglycerophosphate => Phosphate + H+ + Diisoheptadecanoylphosphatidylglycerol  (cytosol)

62. isoheptadecanoyl-glycerol-3-phosphate O-acyltransferase (rxn10205_c0), EC 2.3.1.15
   Glycerol-3-phosphate + fa11coa => CoA + 1-isoheptadecanoyl-sn-glycerol 3-phosphate  (cytosol)

63. 3-methylbutanoyl-CoA:[acyl-carrier-protein] transferase (rxn05383_c0), EC 2.3.1.0
   Isovaleryl-CoA + ACP <=> CoA + H+ + isovaleryl-ACP  (cytosol)
   Genes: FB2170_RS04150

64. 3-methylbutanoyl-ACP:malonyl-[acyl-carrier-protein] C-acyltransferase (decarboxylating) (rxn05384_c0), EC 2.3.1.0
   Malonyl-acyl-carrierprotein- + isovaleryl-ACP => CO2 + ACP + 5-methyl-3-oxo-hexanoyl-ACP  (cytosol)
   Genes: FB2170_RS16825 and FB2170_RS03980 and FB2170_RS07450 and FB2170_RS07735

65. 5-methyl-3-oxo-hexanoyl-ACP:NADP+ oxidoreductase (rxn05385_c0), EC 1.1.1.0
   NADPH + H+ + 5-methyl-3-oxo-hexanoyl-ACP <=> NADP + 5-methyl-3-hydroxy-hexanoyl-ACP  (cytosol)
   Genes: FB2170_RS01780 and FB2170_RS11155 and FB2170_RS09365 and FB2170_RS07680 and FB2170_RS15570 and FB2170_RS11955 and FB2170_RS15550 and FB2170_RS03910

66. 5-methyl-3-hydroxy-hexanoyl-ACP hydro-lyase (rxn05386_c0), EC 4.2.1.0
   5-methyl-3-hydroxy-hexanoyl-ACP => H2O + 5-methyl-trans-hex-2-enoyl-ACP  (cytosol)

67. 5-methyl-trans-hex-2-enoyl-ACP:NAD+ oxidoreductase (A-specific) (rxn05439_c0), EC 1.3.1.0
   NADH + H+ + 5-methyl-trans-hex-2-enoyl-ACP => NAD + 5-methyl-hexanoyl-ACP  (cytosol)
   Genes: FB2170_RS14305

68. 5-methyl-hexanoyl-ACP:malonyl-[acyl-carrier-protein] C-acyltransferase (decarboxylating) (rxn05388_c0), EC 2.3.1.0
   Malonyl-acyl-carrierprotein- + 5-methyl-hexanoyl-ACP => CO2 + ACP + 7-methyl-3-oxo-octanoyl-ACP  (cytosol)
   Genes: FB2170_RS16825 and FB2170_RS07450 and FB2170_RS03980 and FB2170_RS07735

69. 7-methyl-3-oxo-octanoyl-ACP:NADP+ oxidoreductase (rxn05389_c0), EC 1.1.1.0
   NADPH + H+ + 7-methyl-3-oxo-octanoyl-ACP <=> NADP + 7-methyl-3-hydroxy-octanoyl-ACP  (cytosol)
   Genes: FB2170_RS01780 and FB2170_RS11155 and FB2170_RS09365 and FB2170_RS07680 and FB2170_RS15570 and FB2170_RS11955 and FB2170_RS15550 and FB2170_RS03910

70. 7-methyl-3-hydroxy-octanoyl-ACP hydro-lyase (rxn05390_c0), EC 4.2.1.0
   7-methyl-3-hydroxy-octanoyl-ACP => H2O + 7-methyl-trans-oct-2-enoyl-ACP  (cytosol)

71. 7-methyl-trans-oct-2-enoyl-ACP:NAD+ oxidoreductase (A-specific) (rxn05440_c0), EC 1.3.1.0
   NADH + H+ + 7-methyl-trans-oct-2-enoyl-ACP => NAD + 7-methyl-octanoyl-ACP  (cytosol)
   Genes: FB2170_RS14305

72. 7-methyl-octanoyl-ACP:malonyl-[acyl-carrier-protein] C-acyltransferase (decarboxylating) (rxn05392_c0), EC 2.3.1.0
   Malonyl-acyl-carrierprotein- + 7-methyl-octanoyl-ACP => CO2 + ACP + 9-methyl-3-oxo-decanoyl-ACP  (cytosol)
   Genes: FB2170_RS16825 and FB2170_RS03980 and FB2170_RS07735 and FB2170_RS07450

73. 9-methyl-3-oxo-decanoyl-ACP:NADP+ oxidoreductase (rxn05393_c0), EC 1.1.1.0
   NADPH + H+ + 9-methyl-3-oxo-decanoyl-ACP <=> NADP + 9-methyl-3-hydroxy-decanoyl-ACP  (cytosol)
   Genes: FB2170_RS01780 and FB2170_RS11155 and FB2170_RS09365 and FB2170_RS07680 and FB2170_RS15570 and FB2170_RS11955 and FB2170_RS15550 and FB2170_RS03910

74. 9-methyl-3-hydroxy-decanoyl-ACP hydro-lyase (rxn05394_c0), EC 4.2.1.0
   9-methyl-3-hydroxy-decanoyl-ACP => H2O + 9-methyl-trans-dec-2-enoyl-ACP  (cytosol)

75. 9-methyl-trans-dec-2-enoyl-ACP:NAD+ oxidoreductase (A-specific) (rxn05441_c0), EC 1.3.1.0
   NADH + H+ + 9-methyl-trans-dec-2-enoyl-ACP => NAD + 9-methyl-decanoyl-ACP  (cytosol)
   Genes: FB2170_RS14305

76. 9-methyl-decanoyl-ACP:malonyl-[acyl-carrier-protein] C-acyltransferase (decarboxylating) (rxn05396_c0), EC 2.3.1.0
   Malonyl-acyl-carrierprotein- + 9-methyl-decanoyl-ACP => CO2 + ACP + 11-methyl-3-oxo-dodecanoyl-ACP  (cytosol)
   Genes: FB2170_RS16825 and FB2170_RS07450 and FB2170_RS03980 and FB2170_RS07735

77. 11-methyl-3-oxo-dodecanoyl-ACP:NADP+ oxidoreductase (rxn05397_c0), EC 1.1.1.0
   NADPH + H+ + 11-methyl-3-oxo-dodecanoyl-ACP <=> NADP + 11-methyl-3-hydroxy-dodecanoyl-ACP  (cytosol)
   Genes: FB2170_RS01780 and FB2170_RS11155 and FB2170_RS09365 and FB2170_RS07680 and FB2170_RS15570 and FB2170_RS11955 and FB2170_RS15550 and FB2170_RS03910

78. 11-methyl-3-hydroxy-dodecanoyl-ACP hydro-lyase (rxn05398_c0), EC 4.2.1.0
   11-methyl-3-hydroxy-dodecanoyl-ACP => H2O + 11-methyl-trans-dodec-2-enoyl-ACP  (cytosol)

79. 11-methyl-trans-dodec-2-enoyl-ACP:NAD+ oxidoreductase (A-specific) (rxn05442_c0), EC 1.3.1.0
   NADH + H+ + 11-methyl-trans-dodec-2-enoyl-ACP => NAD + 11-methyl-dodecanoyl-ACP  (cytosol)
   Genes: FB2170_RS14305

80. 11-methyl-dodecanoyl-ACP:malonyl-[acyl-carrier-protein] C-acyltransferase (decarboxylating) (rxn05400_c0), EC 2.3.1.0
   Malonyl-acyl-carrierprotein- + 11-methyl-dodecanoyl-ACP => CO2 + ACP + 13-methyl-3-oxo-tetra-decanoyl-ACP  (cytosol)
   Genes: FB2170_RS16825 and FB2170_RS07450 and FB2170_RS03980 and FB2170_RS07735

81. 13-methyl-3-oxo-tetra-decanoyl-ACP:NADP+ oxidoreductase (rxn05401_c0), EC 1.1.1.0
   NADPH + H+ + 13-methyl-3-oxo-tetra-decanoyl-ACP <=> NADP + 13-methyl-3-hydroxy-tetra-decanoyl-ACP  (cytosol)
   Genes: FB2170_RS01780 and FB2170_RS11155 and FB2170_RS09365 and FB2170_RS07680 and FB2170_RS15570 and FB2170_RS11955 and FB2170_RS15550 and FB2170_RS03910

82. 13-methyl-3-hydroxy-tetra-decanoyl-ACP hydro-lyase (rxn05402_c0), EC 4.2.1.0
   13-methyl-3-hydroxy-tetra-decanoyl-ACP => H2O + 13-methyl-trans-tetra-dec-2-enoyl-ACP  (cytosol)

83. 13-methyl-trans-tetra-dec-2-enoyl-ACP:NAD+ oxidoreductase (A-specific) (rxn05443_c0), EC 1.3.1.0
   NADH + H+ + 13-methyl-trans-tetra-dec-2-enoyl-ACP => NAD + 13-methyl-tetra-decanoyl-ACP  (cytosol)
   Genes: FB2170_RS14305

84. 13-methyl-tetra-decanoyl-ACP:malonyl-[acyl-carrier-protein] C-acyltransferase (decarboxylating) (rxn05404_c0), EC 2.3.1.0
   Malonyl-acyl-carrierprotein- + 13-methyl-tetra-decanoyl-ACP => CO2 + ACP + 15-methyl-3-oxo-hexa-decanoyl-ACP  (cytosol)
   Genes: FB2170_RS16825 and FB2170_RS03980 and FB2170_RS07450 and FB2170_RS07735

85. 15-methyl-3-oxo-hexa-decanoyl-ACP:NADP+ oxidoreductase (rxn05405_c0), EC 1.1.1.0
   NADPH + H+ + 15-methyl-3-oxo-hexa-decanoyl-ACP <=> NADP + 15-methyl-3-hydroxy-hexa-decanoyl-ACP  (cytosol)
   Genes: FB2170_RS01780 and FB2170_RS11155 and FB2170_RS09365 and FB2170_RS07680 and FB2170_RS15570 and FB2170_RS11955 and FB2170_RS15550 and FB2170_RS03910

86. 15-methyl-3-hydroxy-hexa-decanoyl-ACP hydro-lyase (rxn05406_c0), EC 4.2.1.0
   15-methyl-3-hydroxy-hexa-decanoyl-ACP => H2O + 15-methyl-trans-hexa-dec-2-enoyl-ACP  (cytosol)

87. 15-methyl-trans-hexa-dec-2-enoyl-ACP:NAD+ oxidoreductase (A-specific) (rxn05444_c0), EC 1.3.1.0
   NADH + H+ + 15-methyl-trans-hexa-dec-2-enoyl-ACP => NAD + 15-methyl-hexa-decanoyl-ACP  (cytosol)
   Genes: FB2170_RS14305

88. 4-methyl-3-oxo-pentanoyl-ACP:NADP+ oxidoreductase (rxn05410_c0), EC 1.1.1.0
   NADPH + H+ + 4-methyl-3-oxo-pentanoyl-ACP <=> NADP + 4-methyl-3-hydroxy-pentanoyl-ACP  (cytosol)
   Genes: FB2170_RS01780 and FB2170_RS11155 and FB2170_RS09365 and FB2170_RS07680 and FB2170_RS15570 and FB2170_RS11955 and FB2170_RS15550 and FB2170_RS03910

89. 4-methyl-3-oxo-hexanoyl-ACP:NADP+ oxidoreductase (rxn05360_c0), EC 1.1.1.0
   NADPH + H+ + 4-methyl-3-oxo-hexanoyl-ACP <=> NADP + 4-methyl-3-hydroxy-hexanoyl-ACP  (cytosol)
   Genes: FB2170_RS01780 and FB2170_RS11155 and FB2170_RS09365 and FB2170_RS07680 and FB2170_RS15570 and FB2170_RS11955 and FB2170_RS15550 and FB2170_RS03910

90. 4-methyl-3-hydroxy-hexanoyl-ACP hydro-lyase (rxn05361_c0), EC 4.2.1.0
   4-methyl-3-hydroxy-hexanoyl-ACP => H2O + 4-methyl-trans-hex-2-enoyl-ACP  (cytosol)

91. 4-methyl-trans-hex-2-enoyl-ACP:NAD+ oxidoreductase (A-specific) (rxn05433_c0), EC 1.3.1.0
   NADH + H+ + 4-methyl-trans-hex-2-enoyl-ACP => NAD + 4-methyl-hexanoyl-ACP  (cytosol)
   Genes: FB2170_RS14305

92. 4-methyl-hexanoyl-ACP:malonyl-[acyl-carrier-protein] C-acyltransferase (decarboxylating) (rxn05363_c0), EC 2.3.1.0
   Malonyl-acyl-carrierprotein- + 4-methyl-hexanoyl-ACP => CO2 + ACP + 6-methyl-3-oxo-octanoyl-ACP  (cytosol)
   Genes: FB2170_RS16825 and FB2170_RS07450 and FB2170_RS03980 and FB2170_RS07735